Adenosylcobalamin biosynthesis in Immundisolibacter cernigliae

Class: Cofactor biosynthesis. Proteins placed by automatic annotation (unreviewed entries).

Sub-pathway: cob(II)yrinate a,c-diamide from sirohydrochlorin (anaerobic route)
Step 10 of 10: cobyrinate a,c-diamide synthase (glutamine-hydrolyzing) (EC 6.3.5.11). Genes: cbiA (PG2T_14245, A0A1B1YXW2)
  cob(II)yrinate + 2 L-glutamine + 2 ATP + 2 H2O = cob(II)yrinate a,c diamide + 2 L-glutamate + 2 ADP + 2 phosphate + 2 H(+) [RHEA:26289]

Sub-pathway: adenosylcobalamin from cob(II)yrinate a,c-diamide
Step 2 of 7: corrinoid adenosyltransferase (EC 2.5.1.17). Genes: PG2T_11850 (A0A1B1YVM8), PG2T_14250 (A0A1B1YX15)
  2 cob(II)alamin + reduced [electron-transfer flavoprotein] + 2 ATP = 2 adenosylcob(III)alamin + 2 triphosphate + oxidized [electron-transfer flavoprotein] + 3 H(+) [RHEA:28671]
  2 cob(II)yrinate a,c diamide + reduced [electron-transfer flavoprotein] + 2 ATP = 2 adenosylcob(III)yrinate a,c-diamide + 2 triphosphate + oxidized [electron-transfer flavoprotein] + 3 H(+) [RHEA:11528]
Step 5 of 7: adenosylcobinamide-phosphate guanylyltransferase (EC 2.7.7.62); adenosylcobinamide kinase (EC 2.7.1.156). Genes: PG2T_02755 (A0A1B1YR07)
  adenosylcob(III)inamide phosphate + GTP + H(+) = adenosylcob(III)inamide-GDP + diphosphate [RHEA:22712]
  adenosylcob(III)inamide + ATP = adenosylcob(III)inamide phosphate + ADP + H(+) [RHEA:15769]
  adenosylcob(III)inamide + GTP = adenosylcob(III)inamide phosphate + GDP + H(+) [RHEA:15765]
Step 7 of 7: adenosylcobinamide-GDP ribazoletransferase (EC 2.7.8.26). Genes: cobS (PG2T_02765, A0A1B1YR05)
  alpha-ribazole + adenosylcob(III)inamide-GDP = adenosylcob(III)alamin + GMP + H(+) [RHEA:16049]
  alpha-ribazole 5'-phosphate + adenosylcob(III)inamide-GDP = adenosylcob(III)alamin 5'-phosphate + GMP + H(+) [RHEA:23560]

Sub-pathway: precorrin-2 from uroporphyrinogen III
Step 1 of 1: uroporphyrinogen-III C-methyltransferase (EC 2.1.1.107); precorrin-2 dehydrogenase (EC 1.3.1.76); sirohydrochlorin ferrochelatase (EC 4.99.1.4). Genes: cysG (PG2T_07305, A0A1B1YXU8)
  uroporphyrinogen III + 2 S-adenosyl-L-methionine = precorrin-2 + 2 S-adenosyl-L-homocysteine + H(+) [RHEA:32459]
  precorrin-2 + NAD(+) = sirohydrochlorin + NADH + 2 H(+) [RHEA:15613]
  siroheme + 2 H(+) = sirohydrochlorin + Fe(2+) [RHEA:24360]

Not placed at a step:
Member: threonine-phosphate decarboxylase (EC 4.1.1.81). Genes: PG2T_14230 (A0A1B1YWJ1)
  O-phospho-L-threonine + H(+) = (R)-1-aminopropan-2-yl phosphate + CO2 [RHEA:11492]
Other members. Genes: cobD (PG2T_14235, A0A1B1YWJ8), cobQ (PG2T_14220, A0A1B1YX76)
